Organism: Candidatus Scalindua japonica. Proteins placed by automatic annotation (unreviewed entries).

Sub-pathway: N(2)-acetyl-L-ornithine from L-glutamate
Step 1 of 4: amino-acid N-acetyltransferase (EC 2.3.1.1); glutamate N-acetyltransferase (EC 2.3.1.35). Genes: argJ (SCALIN_C05_0252, A0A286TWB4)
  L-glutamate + acetyl-CoA = N-acetyl-L-glutamate + CoA + H(+) [RHEA:24292]
  N(2)-acetyl-L-ornithine + L-glutamate = N-acetyl-L-glutamate + L-ornithine [RHEA:15349]
Step 2 of 4: acetylglutamate kinase (EC 2.7.2.8). Genes: argB (SCALIN_C03_0141, A0A286TUE9)
  N-acetyl-L-glutamate + ATP = N-acetyl-L-glutamyl 5-phosphate + ADP [RHEA:14629]
Step 3 of 4: N-acetyl-gamma-glutamyl-phosphate reductase (EC 1.2.1.38). Genes: argC (SCALIN_C20_0047, A0A286TZF8)
  N-acetyl-L-glutamate 5-semialdehyde + phosphate + NADP(+) = N-acetyl-L-glutamyl 5-phosphate + NADPH + H(+) [RHEA:21588]
Step 4 of 4: acetylornithine transaminase (EC 2.6.1.11). Genes: argD (SCALIN_C03_0142, A0A286TUG0)
  N(2)-acetyl-L-ornithine + 2-oxoglutarate = N-acetyl-L-glutamate 5-semialdehyde + L-glutamate [RHEA:18049]

Sub-pathway: carbamoyl phosphate from bicarbonate
Step 1 of 1: carbamoyl-phosphate synthase (glutamine-hydrolyzing) (EC 6.3.5.5). Genes: carA (SCALIN_C28_0109, A0A286U1B7)
  hydrogencarbonate + L-glutamine + 2 ATP + H2O = carbamoyl phosphate + L-glutamate + 2 ADP + phosphate + 2 H(+) [RHEA:18633]
  L-glutamine + H2O = L-glutamate + NH4(+) [RHEA:15889]
Step 1 of 1: carbamoyl-phosphate synthase (glutamine-hydrolyzing) (EC 6.3.5.5); carbamoyl-phosphate synthase (ammonia) (EC 6.3.4.16). Genes: carB (SCALIN_C28_0110, A0A286U190)
  hydrogencarbonate + L-glutamine + 2 ATP + H2O = carbamoyl phosphate + L-glutamate + 2 ADP + phosphate + 2 H(+) [RHEA:18633]
  hydrogencarbonate + NH4(+) + 2 ATP = carbamoyl phosphate + 2 ADP + phosphate + 2 H(+) [RHEA:18029]

Sub-pathway: L-arginine from L-ornithine and carbamoyl phosphate
Step 2 of 3: argininosuccinate synthase (EC 6.3.4.5). Genes: argG (SCALIN_C17_0031, A0A286TYR5)
  L-citrulline + L-aspartate + ATP = 2-(N(omega)-L-arginino)succinate + AMP + diphosphate + H(+) [RHEA:10932]
Step 3 of 3: argininosuccinate lyase (EC 4.3.2.1). Genes: argH (SCALIN_C28_0180, A0A286U1F3)
  2-(N(omega)-L-arginino)succinate = fumarate + L-arginine [RHEA:24020]

Pathway: L-arginine biosynthesis (amino-acid biosynthesis) in Candidatus Scalindua japonica.
